Organism: Mus musculus (translated from human by orthology)
Evidence: text mining, prediction, high-throughput screens or automatic expansion of pathway diagrams; not curated as such by hand

Text-mined or predicted regulation:
1. Irf1 (Interferon regulatory factor 1) induces transcription of [this gene product] [ExTRI; PMID 17293456, 19003964]
2. Tp53 (Cellular tumor antigen p53) induces transcription of [this gene product] [ExTRI; PMID 19003964]
3. Transcription factors without a cited paper, each regulates transcription of [this gene product]: Ctcf, Fos, Gata2, Gata3, Mitf [PAZAR, DoRothEA confidence D]

Target: Gbp2b
Identifier: A4UUI2